One subsystem of EMBL GEMs Anoxybacillus tepidamans PS2, a genome-scale metabolic model of Anoxybacillus tepidamans PS2: 25 reactions and 23 genes.
The model file names no subsystems; reactions are grouped by the subsystem or pathway that their identifiers have in BiGG, VMH, KEGG or MetaCyc, so a group may be only a fragment of its pathway.

1. Tetrahydrodipicolinate acetyltransferase, EC 2.3.1.-, 2.3.1.89
   Acetyl-CoA + H2O + 2,3,4,5-Tetrahydrodipicolinate => CoA + N Acetyl L 2 amino 6 oxopimelate  (cytosol)
   Genes: WP_027408300.1

2. Acetyl L L diaminopimelate aminotransferase
   L-Glutamate + N Acetyl L 2 amino 6 oxopimelate => 2-Oxoglutarate + N6 Acetyl LL 2 6 diaminopimelate  (cytosol)
   Genes: WP_027408326.1

3. N6 acetyl LL 2 6 diaminoheptanedioate amidohydrolase
   H2O + N6 Acetyl LL 2 6 diaminopimelate <=> LL-2,6-Diaminoheptanedioate + Acetate  (cytosol)
   Genes: WP_027408299.1

4. Ornithine transaminase, EC 2.6.1.13
   2-Oxoglutarate + L Ornithine => L-Glutamate + L-Glutamate 5-semialdehyde  (cytosol)
   Genes: WP_027408983.1

5. Histidinol phosphate transaminase, EC 2.6.1.9
   L-Glutamate + 3-(Imidazol-4-yl)-2-oxopropyl phosphate => 2-Oxoglutarate + H+ + L-Histidinol phosphate  (cytosol)
   Genes: WP_027408571.1 or WP_027409918.1

6. Ornithine transacetylase, EC 2.3.1.35
   N2-Acetyl-L-ornithine + L-Glutamate <=> N-Acetyl-L-glutamate + L Ornithine  (cytosol)
   Genes: WP_027408943.1

7. Ornithine carbamoyltransferase, EC 2.1.3.3
   Carbamoyl phosphate + L Ornithine <=> L-Citrulline + H+ + Phosphate  (cytosol)
   Genes: WP_027408938.1

8. Arginase, EC 3.5.3.1
   L-Arginine + H2O => Urea + L Ornithine  (cytosol)
   Genes: WP_027410618.1

9. Dihydroxy acid dehydratase  2 3 dihydroxy 3 methylpentanoate
   (R)-2,3-Dihydroxy-3-methylpentanoate => H2O + R 2 Oxo 3 methylpentanoate  (cytosol)
   Genes: WP_035098398.1

10. Isoleucine dehydrogenase, EC 1.4.1.20, 1.4.1.9
   H2O + L-Isoleucine + NAD+ <=> H+ + NADH + Ammonium + R 2 Oxo 3 methylpentanoate  (cytosol)
   Genes: WP_027407723.1

11. 2 3 diketo 5 methylthiopentyl 1 phosphate enolase, EC 3.1.3.77, 5.3.2.5
   2,3-diketo-5-methylthio-1-phosphopentane <=> H+ + 2 hydroxy 3 keto 5 methylthiopentenyl 1 phosphate  (cytosol)
   Genes: WP_027408382.1

12. 2 hydroxy 3 keto 5 methylthiopentenyl 1 phosphate phophatase
   H2O + 2 hydroxy 3 keto 5 methylthiopentenyl 1 phosphate => H+ + Phosphate + 1 2 dihydroxy 3 keto 5 methylthiopentene  (cytosol)
   Genes: WP_027408381.1

13. 3 hydroxyisobutyrate dehydrogenase
   NAD+ + 3-Hydroxy-2-methylpropanoate => H+ + NADH + 2R 2 Methyl 3 oxopropanoate  (cytosol)

14. Imidazole glycerol 3 phosphate synthase, EC 2.4.2.-, 4.1.3.-, 4.3.2.
   L-Glutamine + 5-[(5-phospho-1-deoxyribulos-1-ylamino)methylideneamino]-1-(5-phosphoribosyl)imidazole-4-carboxamide => 5-Amino-1-(5-Phospho-D-ribosyl)imidazole-4-carboxamide + D-erythro-1-(Imidazol-4-yl)glycerol 3-phosphate + L-Glutamate + 2 H+  (cytosol)
   Genes: WP_027409920.1

15. Imidazoleglycerol phosphate dehydratase, EC 4.2.1.19
   D-erythro-1-(Imidazol-4-yl)glycerol 3-phosphate + H+ => H2O + 3-(Imidazol-4-yl)-2-oxopropyl phosphate  (cytosol)
   Genes: WP_027409917.1

16. Imidazolonepropionase, EC 3.5.2, 3.5.2.7
   H2O + 4-Imidazolone-5-propanoate => N-Formimidoyl-L-glutamate  (cytosol)
   Genes: WP_027410758.1

17. Formimidoylglutamase, EC 3.5.3.8
   H2O + N-Formimidoyl-L-glutamate => L-Glutamate + Formamide  (cytosol)
   Genes: WP_027410757.1

18. L methionine R oxide reductase  trdrd
   Reduced thioredoxin + L methionine R oxide => H2O + L-Methionine + Oxidized thioredoxin  (cytosol)

19. L methionine S oxide reductase  H2O2
   Hydrogen peroxide + L-Methionine => H2O + L Methionine S oxide  (cytosol)
   Genes: WP_027409346.1

20. L methionine S oxide reductase  trdrd, EC 1.8.4.13, 1.8.4.14
   Reduced thioredoxin + L Methionine S oxide => H2O + L-Methionine + Oxidized thioredoxin  (cytosol)
   Genes: WP_027409346.1

21. Methylmalonate semialdehyde dehydrogenase  acylating
   CoA + NAD+ + S Methylmalonate semialdehyde => CO2 + NADH + Propanoyl-CoA  (cytosol)
   Genes: WP_027409699.1

22. Phosphoribosyl AMP cyclohydrolase, EC 3.5.4.19
   H+ + H2O + 1-(5-Phosphoribosyl)-AMP => 1-(5-Phosphoribosyl)-5-[(5-phosphoribosylamino)methylideneamino]imidazole-4-carboxamide  (cytosol)
   Genes: WP_027409921.1

23. O succinylhomoserine lyase  methanethiol, EC 4.2.99.9
   O-Succinyl-L-homoserine + Methanethiol => H+ + L-Methionine + Succinate  (cytosol)
   Genes: WP_027408873.1

24. Tryptophanase  L cysteine, EC 4.4.1.1, 4.4.1.28, 4.4.1.8
   L-Cysteine + H2O => H+ + Hydrogen sulfide + Ammonium + Pyruvate  (cytosol)
   Genes: WP_027407890.1

25. 2 keto 4 methylthiobutyrate transamination
   L-Aspartate + 2-keto-4-methylthiobutyrate => L-Methionine + Oxaloacetate  (cytosol)
   Genes: WP_027408383.1

Subsystem: Amino acids and related molecules